Organism: Arachis hypogaea

Inferred computationally, by protein orthology, from the curated rice pathway; names of forms and residue numbers follow that pathway's proteins.

Steps (the source gives no order; links and order are inferred where one step's product is used by another):

1. Synthesis of SAM
Equation: L-Met + H2O + ATP -> PPi + AdoMet + Pi
Location: cytosol
Catalysed by: Homologues of SAM Synthase, methionine adenosyltransferase activity (EC 2.5.1.6)
Where:
  L-Met = L-methionine zwitterion
  AdoMet = S-adenosyl-L-methionine zwitterion
  Homologues of SAM Synthase = any of arahy.Tifrunner.gnm2.ann2.Ah06g064700, arahy.Tifrunner.gnm2.ann2.Ah16g101700
Followed by: step 2

2. Synthesis of nicotianamine
Equation: AdoMet -> 5'-methylthioadenosine + nicotianamine
Location: cytosol
Catalysed by: Homologues of NAS2, nicotianamine synthase activity (EC 2.5.1.43)
Where:
  5'-methylthioadenosine = 5'-S-methyl-5'-thioadenosine
  nicotianamine = (S,S,S)-nicotianamine
  Homologues of NAS2 = any of LOC112779605, LOC112703449, arahy.Tifrunner.gnm2.ann2.Ah09g156400, LOC112695583, LOC112758211, LOC112768963

Genes (8): LOC112695583, LOC112703449, LOC112758211, LOC112768963, LOC112779605, arahy.Tifrunner.gnm2.ann2.Ah06g064700, arahy.Tifrunner.gnm2.ann2.Ah09g156400, arahy.Tifrunner.gnm2.ann2.Ah16g101700

These steps make up the pathway: Mugineic acid biosynthesis
Plant Reactome R-AHY-9025754

Parent pathway: Response to iron deficiency